23S rRNA modification in Malacoplasma penetrans HF-2

Genome GCF_000011225.1 (Mycoplasmota); 4 of 12 orthologous groups present.

- RlmH, 23S rRNA pseudoU1915 N3-methylase RlmH (COG1576; EC 2.1.1.177): MYPE_RS02700 (WP_011077342.1, 157 aa)
- RlmN, 23S rRNA A2503 and tRNA A37 adenine C2-methylase RlmN (COG0820; EC 2.1.1.192): MYPE_RS02925 (WP_044891383.1, 350 aa)
- RlhA, 23S rRNA C2501 and tRNA U34 5'-hydroxylation protein RlhA/YrrN/YrrO (COG0826): MYPE_RS04370 (WP_011077671.1, 406 aa), MYPE_RS04375 (WP_011077672.1, 310 aa)
- RluA, 23S rRNA- or tRNA-specific pseudouridine synthase RluA (COG0564; EC 5.4.99.28;EC 5.4.99.29): MYPE_RS00065 (WP_011076839.1, 301 aa), MYPE_RS00670 (WP_011076959.1, 298 aa)
Not found in this genome: RlmE (COG0293), RlmF (COG3129), RlmJ (COG2961), RlmK (COG1092), RlmL (COG0116), RlmM (COG2933), MrnC (COG1939), YhaM (COG3481)
